Organism: Bacteroides xylanisolvens. Proteins placed by automatic annotation (unreviewed entries).

Other members. Genes: lspA (GA574_19475, A0A174DQF3)

Pathway: lipoprotein biosynthesis (signal peptide cleavage) (protein modification) in Bacteroides xylanisolvens.
